# Protein biosynthesis > ribosome biogenesis > small ribosomal subunit (SSU) > SSU processome > pre-40S ribosomal subunit nuclear assembly > assembly factor (RRP5)

Organism: Lolium perenne
Source: MapMan bin assignment (PLAZA 5.0)

Genes assigned to this bin (1):
- V3.Lp_chr2_0G10520

Identifier: 17.1.3.2.1.9
Parent bin: Protein biosynthesis > ribosome biogenesis > small ribosomal subunit (SSU) > SSU processome > pre-40S ribosomal subunit nuclear assembly
